Cyanoamino acid metabolism - Hymenobacter jejuensis
KEGG pathway hyj00460
Organism: Hymenobacter jejuensis (Prokaryotes > Bacteria > Bacteroidota > Hymenobacter)
Derived from the reference map by orthology, which does not show that the pathway is active here.
Class: Metabolism > Metabolism of other amino acids

## Reactions
* L-Asparagine => L-Aspartate. L-Asparagine + H2O <=> L-Aspartate + Ammonia (R00485, EC 3.5.1.1). Catalysed by L-asparaginase: FHG12_01145; L-asparaginase / beta-aspartyl-peptidase: FHG12_19070, FHG12_17535.
* 3-Cyano-L-alanine => gamma-Glutamyl-beta-cyanoalanine. 3-Cyano-L-alanine + L-Glutamate <=> gamma-Glutamyl-beta-cyanoalanine + H2O (R03970, EC 2.3.2.2). Catalysed by gamma-glutamyltranspeptidase / glutathione hydrolase: ggt (FHG12_14270).
* 3-Aminopropiononitrile => gamma-Glutamyl-beta-aminopropiononitrile. 3-Aminopropiononitrile + L-Glutamate <=> gamma-Glutamyl-beta-aminopropiononitrile + H2O (R03971, EC 2.3.2.2). Catalysed by gamma-glutamyltranspeptidase / glutathione hydrolase: ggt.
* Dhurrin => (S)-4-Hydroxymandelonitrile. Dhurrin + H2O <=> (S)-4-Hydroxymandelonitrile + beta-D-Glucose (R10035, EC 3.2.1.21). Catalysed by beta-glucosidase: FHG12_09215, FHG12_16335, FHG12_16350, bglX (FHG12_08845), FHG12_01785, FHG12_00965; beta-glucosidase: FHG12_20690.
* Glycine <=> L-Serine. 5,10-Methylenetetrahydrofolate + Glycine + H2O <=> Tetrahydrofolate + L-Serine (R00945, EC 2.1.2.1). Catalysed by glycine hydroxymethyltransferase: FHG12_08490.
* Prunasin => Mandelonitrile. Prunasin + H2O <=> Mandelonitrile + D-Glucose (R02558, EC 3.2.1.21). Catalysed by beta-glucosidase: FHG12_09215, FHG12_16335, FHG12_16350, bglX, FHG12_01785, FHG12_00965; beta-glucosidase: FHG12_20690.
* Amygdalin => Prunasin. Prunasin + D-Glucose <=> Amygdalin + H2O (R02985, EC 3.2.1.21). Catalysed by beta-glucosidase: FHG12_09215, FHG12_16335, FHG12_16350, bglX, FHG12_01785, FHG12_00965; beta-glucosidase: FHG12_20690.
* Lotaustralin => (2R)-2-Hydroxy-2-methylbutanenitrile. Lotaustralin + H2O <=> (2R)-2-Hydroxy-2-methylbutanenitrile + beta-D-Glucose (R10039, EC 3.2.1.21). Catalysed by beta-glucosidase: FHG12_09215, FHG12_16335, FHG12_16350, bglX, FHG12_01785, FHG12_00965; beta-glucosidase: FHG12_20690.
* Linamarin => Acetone cyanohydrin. Linamarin + H2O <=> Acetone cyanohydrin + beta-D-Glucose (R10040, EC 3.2.1.21). Catalysed by beta-glucosidase: FHG12_09215, FHG12_16335, FHG12_16350, bglX, FHG12_01785, FHG12_00965; beta-glucosidase: FHG12_20690.
